MapMan bin: Solute transport > primary active transport > V-type ATPase complex > assembly factor (VMA21)
Species: Physcomitrium patens
Database: MapMan bin assignment (PLAZA 5.0)
Identifier: 24.1.1.3
Parent bin: Solute transport > primary active transport > V-type ATPase complex

Genes assigned to this bin (1):
- LOC112289799 (uncharacterized LOC112289799)
